# Phytohormone action > gibberellin > transport

Organism: Chenopodium quinoa
Source: MapMan bin assignment (MapMan store resource 546)

Phytohormone action > gibberellin > transport > multi-functional transporter (NPF3.1) (1):
aur62035246-ra

Identifier: 11.6.4
Parent bin: Phytohormone action > gibberellin
Child terms with annotated genes: Phytohormone action > gibberellin > transport > multi-functional transporter (NPF3.1) (1)
